# Protein modification > lipidation > glycophosphatidylinositol (GPI) anchor addition > GPI pre-assembly

Organism: Trifolium pratense
Source: MapMan bin assignment (PLAZA 5.0)

Protein modification > lipidation > glycophosphatidylinositol (GPI) anchor addition > GPI pre-assembly > GPI N-acetylglucosamine transferase complex (11):
TPR.G24692, TPR.G32752, TPR.G21775, TPR.G33115, TPR.G32380, TPR.G27884, TPR.G23032, TPR.G11973, TPR.G24478, TPR.G11585, TPR.G29739

Protein modification > lipidation > glycophosphatidylinositol (GPI) anchor addition > GPI pre-assembly > N-acetylglucosaminyl-phosphatidylinositol de-N-acetylase (PIG-L) (1):
TPR.G30372

Protein modification > lipidation > glycophosphatidylinositol (GPI) anchor addition > GPI pre-assembly > mannosyltransferase-I complex (4):
TPR.G14159, TPR.G3350, TPR.G8530, TPR.G6064

Protein modification > lipidation > glycophosphatidylinositol (GPI) anchor addition > GPI pre-assembly > mannosyltransferase-II (PIG-V) (1):
TPR.G20984

Protein modification > lipidation > glycophosphatidylinositol (GPI) anchor addition > GPI pre-assembly > mannosyltransferase-III (PIG-B) (1):
TPR.G5290

Protein modification > lipidation > glycophosphatidylinositol (GPI) anchor addition > GPI pre-assembly > phosphoethanolamine transferase-I (PIG-N) (2):
TPR.G17640, TPR.G39126

Protein modification > lipidation > glycophosphatidylinositol (GPI) anchor addition > GPI pre-assembly > phosphoethanolamine transferase-II (PIG-F) (1):
- TPR.G15094

Protein modification > lipidation > glycophosphatidylinositol (GPI) anchor addition > GPI pre-assembly > phosphodiesterase (PIG-O) (2):
- TPR.G12666
- TPR.G34395

Identifier: 18.3.4.1
Parent bin: Protein modification > lipidation > glycophosphatidylinositol (GPI) anchor addition
Child terms with annotated genes: Protein modification > lipidation > glycophosphatidylinositol (GPI) anchor addition > GPI pre-assembly > GPI N-acetylglucosamine transferase complex (11); Protein modification > lipidation > glycophosphatidylinositol (GPI) anchor addition > GPI pre-assembly > N-acetylglucosaminyl-phosphatidylinositol de-N-acetylase (PIG-L) (1); Protein modification > lipidation > glycophosphatidylinositol (GPI) anchor addition > GPI pre-assembly > mannosyltransferase-I complex (4); Protein modification > lipidation > glycophosphatidylinositol (GPI) anchor addition > GPI pre-assembly > mannosyltransferase-II (PIG-V) (1); Protein modification > lipidation > glycophosphatidylinositol (GPI) anchor addition > GPI pre-assembly > mannosyltransferase-III (PIG-B) (1); Protein modification > lipidation > glycophosphatidylinositol (GPI) anchor addition > GPI pre-assembly > phosphoethanolamine transferase-I (PIG-N) (2); Protein modification > lipidation > glycophosphatidylinositol (GPI) anchor addition > GPI pre-assembly > phosphoethanolamine transferase-II (PIG-F) (1); Protein modification > lipidation > glycophosphatidylinositol (GPI) anchor addition > GPI pre-assembly > phosphodiesterase (PIG-O) (2)
